Organism: Rhizorhabdus histidinilytica. Proteins placed by automatic annotation (unreviewed entries).

Sub-pathway: S-adenosyl-L-methionine from L-methionine
Step 1 of 1: methionine adenosyltransferase (EC 2.5.1.6). Genes: metK (SAMN06295920_110146, A0A1T5FQV7)
  L-methionine + ATP + H2O = S-adenosyl-L-methionine + phosphate + diphosphate [RHEA:21080]

Pathway: S-adenosyl-L-methionine biosynthesis (amino-acid biosynthesis) in Rhizorhabdus histidinilytica.
